Pyruvate fermentation in Streptomyces aquilus

Class: Fermentation. Proteins placed by automatic annotation (unreviewed entries).

Sub-pathway: formate from pyruvate
Step 1 of 1: formate C-acetyltransferase (EC 2.3.1.54). Genes: pflB (EJC51_21710, A0A3Q9C3R1)
  formate + acetyl-CoA = pyruvate + CoA [RHEA:11844]
